Pathway: Caprolactam degradation - Rhodopseudomonas palustris BisB18
KEGG pathway rpc00930
Organism: Rhodopseudomonas palustris BisB18 (Prokaryotes > Bacteria > Alphaproteobacteria > Rhodopseudomonas)
Projected from a reference pathway through KEGG orthologs, so not all of it need apply to this organism.
Class: Metabolism > Xenobiotics biodegradation and metabolism

[Reactions]
epsilon-Caprolactone => 6-Hydroxyhexanoic acid. epsilon-Caprolactone + H2O <=> 6-Hydroxyhexanoic acid (R03751, EC 3.1.1.17). Catalysed by gluconolactonase: RPC_2719, RPC_2723.
5-Carboxy-2-pentenoyl-CoA => (3S)-3-Hydroxyadipyl-CoA. 5-Carboxy-2-pentenoyl-CoA + H2O <=> (3S)-3-Hydroxyadipyl-CoA (R06942, EC 4.2.1.17). Catalysed by enoyl-CoA hydratase: RPC_1738; 3-hydroxyacyl-CoA dehydrogenase / enoyl-CoA hydratase / 3-hydroxybutyryl-CoA epimerase: RPC_0735.
(3S)-3-Hydroxyadipyl-CoA => 3-Oxoadipyl-CoA. (3S)-3-Hydroxyadipyl-CoA + NAD+ <=> 3-Oxoadipyl-CoA + NADH + H+ (R06941, EC 1.1.1.35). Catalysed by 3-hydroxyacyl-CoA dehydrogenase / enoyl-CoA hydratase / 3-hydroxybutyryl-CoA epimerase: RPC_0735.
Cyclohexyl isocyanide => N-Cyclohexylformamide. N-Cyclohexylformamide <=> Cyclohexyl isocyanide + H2O (R05771, EC 4.2.1.103). Catalysed by cyclohexyl-isocyanide hydratase: RPC_2887.

[Compounds on the reference map, across all species]
Cyclohexanone; Cyclohexylamine; Cyclohexanol; 2-Hydroxycyclohexan-1-one; N-(6-Aminohexanoyl)-6-aminohexanoate; epsilon-Caprolactone; 3-Oxoadipyl-CoA; 6-Aminohexanoate; Cyclohexylsulfamate; 6-Hydroxyhexan-6-olide; trans-1,2-Cyclohexanediol; 1,8-Diazacyclotetradecane-2,9-dione; Adipate semialdehyde; 6-Hydroxyhexanoic acid; Adipate; Cyclohexane-1,2-dione; epsilon-Caprolactam; Cyclohexane; N-Cyclohexylformamide; Cyclohexyl isocyanide; cis-1,2-Cyclohexanediol; Adipyl-CoA; 5-Carboxy-2-pentenoyl-CoA; (3S)-3-Hydroxyadipyl-CoA; [N-(6-Aminohexanoyl)]n; 6-Aminohexanoate cyclic oligomer

[Related pathways]
Benzoate degradation
